L-histidine biosynthesis in Corynebacterium hindlerae

Class: Amino-acid biosynthesis. Proteins placed by automatic annotation (unreviewed entries).

Sub-pathway: L-histidine from 5-phospho-alpha-D-ribose 1-diphosphate
Step 1 of 9: ATP phosphoribosyltransferase (EC 2.4.2.17). Genes: hisG (HW450_00640, A0A7G5FFB5)
  1-(5-phospho-beta-D-ribosyl)-ATP + diphosphate = 5-phospho-alpha-D-ribose 1-diphosphate + ATP [RHEA:18473]
Step 2 of 9: phosphoribosyl-ATP diphosphatase (EC 3.6.1.31). Genes: hisE (HW450_00645, A0A7G5FFB6)
  1-(5-phospho-beta-D-ribosyl)-ATP + H2O = 1-(5-phospho-beta-D-ribosyl)-5'-AMP + diphosphate + H(+) [RHEA:22828]
Step 3 of 9: phosphoribosyl-AMP cyclohydrolase (EC 3.5.4.19); phosphoribosyl-ATP diphosphatase (EC 3.6.1.31). Genes: hisI (HW450_02335, A0A7G5FG66)
  1-(5-phospho-beta-D-ribosyl)-5'-AMP + H2O = 1-(5-phospho-beta-D-ribosyl)-5-[(5-phospho-beta-D-ribosylamino)methylideneamino]imidazole-4-carboxamide [RHEA:20049]
  1-(5-phospho-beta-D-ribosyl)-ATP + H2O = 1-(5-phospho-beta-D-ribosyl)-5'-AMP + diphosphate + H(+) [RHEA:22828]
Step 4 of 9: 1-(5-phosphoribosyl)-5-[(5-phosphoribosylamino)methylideneamino]imidazole-4-carboxamide isomerase (EC 5.3.1.16). Genes: priA (HW450_02350, A0A7G5FG69)
  1-(5-phospho-beta-D-ribosyl)-5-[(5-phospho-beta-D-ribosylamino)methylideneamino]imidazole-4-carboxamide = 5-[(5-phospho-1-deoxy-D-ribulos-1-ylimino)methylamino]-1-(5-phospho-beta-D-ribosyl)imidazole-4-carboxamide [RHEA:15469]
Step 5 of 9: imidazole glycerol-phosphate synthase (EC 4.3.2.10). Genes: hisF (HW450_02340, A0A7G5FG67)
  5-[(5-phospho-1-deoxy-D-ribulos-1-ylimino)methylamino]-1-(5-phospho-beta-D-ribosyl)imidazole-4-carboxamide + L-glutamine = D-erythro-1-(imidazol-4-yl)glycerol 3-phosphate + 5-amino-1-(5-phospho-beta-D-ribosyl)imidazole-4-carboxamide + L-glutamate + H(+) [RHEA:24793]
Step 5 of 9: imidazole glycerol-phosphate synthase (EC 4.3.2.10); glutaminase (EC 3.5.1.2). Genes: hisH (HW450_02355, A0A7G5FG70)
  5-[(5-phospho-1-deoxy-D-ribulos-1-ylimino)methylamino]-1-(5-phospho-beta-D-ribosyl)imidazole-4-carboxamide + L-glutamine = D-erythro-1-(imidazol-4-yl)glycerol 3-phosphate + 5-amino-1-(5-phospho-beta-D-ribosyl)imidazole-4-carboxamide + L-glutamate + H(+) [RHEA:24793]
  L-glutamine + H2O = L-glutamate + NH4(+) [RHEA:15889]
Step 6 of 9: imidazoleglycerol-phosphate dehydratase (EC 4.2.1.19). Genes: hisB (HW450_02370, A0A7G5FG72)
  D-erythro-1-(imidazol-4-yl)glycerol 3-phosphate = 3-(imidazol-4-yl)-2-oxopropyl phosphate + H2O [RHEA:11040]
Step 7 of 9: histidinol-phosphate transaminase (EC 2.6.1.9). Genes: hisC (HW450_02375, A0A7G5FG73)
  L-histidinol phosphate + 2-oxoglutarate = 3-(imidazol-4-yl)-2-oxopropyl phosphate + L-glutamate [RHEA:23744]
Step 8 of 9: histidinol-phosphatase (EC 3.1.3.15). Genes: hisN (HW450_03960, A0A7G5FGZ7)
  L-histidinol phosphate + H2O = L-histidinol + phosphate [RHEA:14465]
Step 9 of 9: histidinol dehydrogenase (EC 1.1.1.23). Genes: hisD (HW450_02380, A0A7G5FG74)
  L-histidinol + 2 NAD(+) + H2O = L-histidine + 2 NADH + 3 H(+) [RHEA:20641]
